Organism: Brevundimonas naejangsanensis. Proteins placed by automatic annotation (unreviewed entries).

Sub-pathway: L-kynurenine from L-tryptophan
Step 1 of 2: tryptophan 2,3-dioxygenase (EC 1.13.11.11). Genes: kynA (DA69_10705, A0A172Y7J5), kynA (D8I30_06775, A0A494RTG4)
  L-tryptophan + O2 = N-formyl-L-kynurenine [RHEA:24536]

Pathway: L-tryptophan degradation via kynurenine pathway (amino-acid degradation) in Brevundimonas naejangsanensis.
